Organism: Oryza sativa ssp. indica
Source: MapMan bin assignment (PLAZA 5.0)

Genes assigned to this bin (2):
- OsR498G0203071300.01
- OsR498G0613112200.01

MapMan bin: Solute transport > primary active transport > V-type ATPase complex > peripheral V1 subcomplex > subunit A
Identifier: 24.1.1.2.1
Parent bin: Solute transport > primary active transport > V-type ATPase complex > peripheral V1 subcomplex
